# Glyoxylate and dicarboxylate metabolism - Xenorhabdus budapestensis
KEGG pathway xbu00630
Organism: Xenorhabdus budapestensis (Prokaryotes > Bacteria > Enterobacteria > Xenorhabdus)
Projected from a reference pathway through KEGG orthologs, so not all of it need apply to this organism.
Class: Metabolism > Carbohydrate metabolism

Glyoxylate cycle (module M00012, complete in this genome)
Step 1: Acetyl-CoA + Oxaloacetate <=> Citrate. Citrate + CoA <=> Acetyl-CoA + H2O + Oxaloacetate (R00351, EC 2.3.3.1, 2.3.3.5). Catalysed by citrate synthase: HGO23_13445; 2-methylcitrate synthase: prpC (HGO23_14955).
Step 2: Citrate <=> cis-Aconitate. Citrate <=> cis-Aconitate + H2O (R01325, EC 4.2.1.3). Catalysed by aconitate hydratase 2 / 2-methylisocitrate dehydratase: acnB (HGO23_15670); aconitate hydratase A / 2-methylisocitrate dehydratase: acnA (HGO23_09755).
Step 3: cis-Aconitate <=> Isocitrate. Isocitrate <=> cis-Aconitate + H2O (R01900, EC 4.2.1.3). Catalysed by aconitate hydratase 2 / 2-methylisocitrate dehydratase: acnB; aconitate hydratase A / 2-methylisocitrate dehydratase: acnA.
Step 4: Isocitrate => Glyoxylate. Isocitrate <=> Succinate + Glyoxylate (R00479, EC 4.1.3.1). Catalysed by isocitrate/methylisocitrate lyase: aceA (HGO23_04945).
Step 5: Acetyl-CoA + Glyoxylate <=> (S)-Malate. (S)-Malate + CoA <=> Acetyl-CoA + H2O + Glyoxylate (R00472, EC 2.3.3.9). Catalysed by malate synthase: aceB (HGO23_04940).
Step 6: (S)-Malate <=> Oxaloacetate. (S)-Malate + NAD+ <=> Oxaloacetate + NADH + H+ (R00342, EC 1.1.1.37). Catalysed by malate dehydrogenase: mdh (HGO23_17805).

Further reactions
- Propanoyl-CoA => (S)-Methylmalonyl-CoA. ATP + Propanoyl-CoA + HCO3- <=> ADP + Orthophosphate + (S)-Methylmalonyl-CoA (R01859, EC 6.4.1.3). Catalysed by acetyl-CoA/propionyl-CoA/long-chain acyl-CoA carboxylase, biotin carboxylase, biotin carboxyl carrier protein: HGO23_01705.
- 2-Phosphoglycolate => Glycolate. 2-Phosphoglycolate + H2O <=> Glycolate + Orthophosphate (R01334, EC 3.1.3.18). Catalysed by phosphoglycolate phosphatase: HGO23_00325.
- Glycine => L-Serine. 5,10-Methylenetetrahydrofolate + Glycine + H2O <=> Tetrahydrofolate + L-Serine (R00945, EC 2.1.2.1). Catalysed by glycine hydroxymethyltransferase: HGO23_06895.
- Hydroxypyruvate => D-Glycerate. D-Glycerate + NAD+ <=> Hydroxypyruvate + NADH + H+ (R01388, EC 1.1.1.81). Catalysed by glyoxylate/hydroxypyruvate/2-ketogluconate reductase: HGO23_01955; glyoxylate/hydroxypyruvate reductase: ghrA (HGO23_10775).
- Hydroxypyruvate => D-Glycerate. D-Glycerate + NADP+ <=> Hydroxypyruvate + NADPH + H+ (R01392, EC 1.1.1.79, 1.1.1.81). Catalysed by glyoxylate/hydroxypyruvate/2-ketogluconate reductase: HGO23_01955; glyoxylate/hydroxypyruvate reductase: ghrA.
- Glycine => Ammonia. Glycine + Tetrahydrofolate + NAD+ <=> 5,10-Methylenetetrahydrofolate + Ammonia + CO2 + NADH + H+ (R01221, EC 1.4.1.27). Catalysed by glycine cleavage system P protein (glycine dehydrogenase): gcvP (HGO23_15310); dihydrolipoyl dehydrogenase: lpdA (HGO23_15660); glycine cleavage system T protein (aminomethyltransferase): gcvT (HGO23_15320); glycine cleavage system H protein: gcvH (HGO23_15315).
- Glycolate <=> Glyoxylate. Glycolate + NADP+ <=> Glyoxylate + NADPH + H+ (R00465, EC 1.1.1.79). Catalysed by glyoxylate/hydroxypyruvate/2-ketogluconate reductase: HGO23_01955; glyoxylate/hydroxypyruvate reductase: ghrA.
- L-Glutamate => L-Glutamine. ATP + L-Glutamate + Ammonia <=> ADP + Orthophosphate + L-Glutamine (R00253, EC 6.3.1.2). Catalysed by glutamine synthetase: glnA (HGO23_01045).
- D-Glycerate => 2-Phospho-D-glycerate. D-Glycerate + ATP <=> 2-Phospho-D-glycerate + ADP (R08572, EC 2.7.1.165). Catalysed by glycerate 2-kinase: HGO23_01835.
- Acetate => Acetyl-CoA. ATP + Acetate + CoA <=> AMP + Diphosphate + Acetyl-CoA (R00235, EC 6.2.1.1). Catalysed by acetyl-CoA synthetase: acs (HGO23_00295).
- 4-Hydroxy-2-oxoglutarate <=> Pyruvate + Glyoxylate (R00470, EC 4.1.3.42). Catalysed by 2-dehydro-3-deoxyphosphogluconate aldolase / (4S)-4-hydroxy-2-oxoglutarate aldolase: HGO23_04960.
- N-Formylderivatives => Formate. 10-Formyltetrahydrofolate + H2O <=> Formate + Tetrahydrofolate (R00944, EC 3.5.1.10). Catalysed by formyltetrahydrofolate deformylase: purU (HGO23_09540).
- meso-Tartaric acid <=> 2-Hydroxy-3-oxosuccinate. meso-Tartaric acid + NAD+ <=> 2-Hydroxy-3-oxosuccinate + NADH + H+ (R02545, EC 1.1.1.93). Catalysed by tartrate dehydrogenase/decarboxylase / D-malate dehydrogenase: HGO23_00100.
- (R,R)-Tartaric acid <=> 2-Hydroxy-3-oxosuccinate. (R,R)-Tartaric acid + NAD+ <=> 2-Hydroxy-3-oxosuccinate + NADH + H+ (R06180, EC 1.1.1.93). Catalysed by tartrate dehydrogenase/decarboxylase / D-malate dehydrogenase: HGO23_00100.

Modules complete in this genome
- Glyoxylate cycle (M00012)
- Glycine cleavage system (M00621)
